L-methionine biosynthesis via de novo pathway in Lapillicoccus jejuensis

Class: Amino-acid biosynthesis. Proteins placed by automatic annotation (unreviewed entries).

Sub-pathway: L-homocysteine from O-succinyl-L-homoserine
Step 1 of 1. Genes: metZ (FB458_3893, A0A542E5Y3)
  O-succinyl-L-homoserine + hydrogen sulfide = L-homocysteine + succinate [RHEA:27826]

Sub-pathway: L-homoserine from L-aspartate
Step 1 of 3: aspartate kinase (EC 2.7.2.4). Genes: FB458_1030 (A0A542DY01)
  L-aspartate + ATP = 4-phospho-L-aspartate + ADP [RHEA:23776]
Step 2 of 3: aspartate-semialdehyde dehydrogenase (EC 1.2.1.11). Genes: asd (FB458_1029, A0A542DXZ7)
  L-aspartate 4-semialdehyde + phosphate + NADP(+) = 4-phospho-L-aspartate + NADPH + H(+) [RHEA:24284]
Step 3 of 3: homoserine dehydrogenase (EC 1.1.1.3). Genes: FB458_2719 (A0A542E2R3)
  L-homoserine + NAD(+) = L-aspartate 4-semialdehyde + NADH + H(+) [RHEA:15757]
  L-homoserine + NADP(+) = L-aspartate 4-semialdehyde + NADPH + H(+) [RHEA:15761]

Sub-pathway: L-methionine from L-homocysteine (MetH route)
Step 1 of 1: methionine synthase (EC 2.1.1.13). Genes: FB458_3418 (A0A542E4M5)
  (6S)-5-methyl-5,6,7,8-tetrahydrofolate + L-homocysteine = (6S)-5,6,7,8-tetrahydrofolate + L-methionine [RHEA:11172]

Sub-pathway: O-acetyl-L-homoserine from L-homoserine
Step 1 of 1: homoserine O-acetyltransferase (EC 2.3.1.31). Genes: metXA (FB458_4192, A0A542E6S8)
  L-homoserine + acetyl-CoA = O-acetyl-L-homoserine + CoA [RHEA:13701]
